Organism: Hordeum vulgare
Source: MapMan bin assignment (PLAZA 5.0)

Bacterial elicitor (13):
Horvu_MOREX_1H01G032300, Horvu_MOREX_1H01G234600, Horvu_MOREX_1H01G332800, Horvu_MOREX_2H01G478400, Horvu_MOREX_2H01G639000, Horvu_MOREX_2H01G720000, Horvu_MOREX_3H01G712100, Horvu_MOREX_4H01G328700, Horvu_MOREX_4H01G481600, Horvu_MOREX_5H01G675400, Horvu_MOREX_6H01G298500, Horvu_MOREX_6H01G581900, Horvu_MOREX_7H01G392400

Fungal elicitor (10):
Horvu_MOREX_1H01G367100, Horvu_MOREX_2H01G422000, Horvu_MOREX_2H01G084600, Horvu_MOREX_5H01G512000, Horvu_MOREX_3H01G619400, Horvu_MOREX_2H01G133800, Horvu_MOREX_6H01G607100, Horvu_MOREX_4H01G480300, Horvu_MOREX_7H01G335500, Horvu_MOREX_3H01G235100

Nematode elicitor (2):
Horvu_MOREX_2H01G230400, Horvu_MOREX_7H01G597300

MapMan bin: External stimuli response > pathogen > pattern-triggered immunity (PTI) network
Identifier: 26.9.1
Parent bin: External stimuli response > pathogen
Child terms with annotated genes: External stimuli response > pathogen > pattern-triggered immunity (PTI) network > bacterial elicitor response (13); External stimuli response > pathogen > pattern-triggered immunity (PTI) network > fungal elicitor response (10); External stimuli response > pathogen > pattern-triggered immunity (PTI) network > nematode elicitor response (2)
